# Mismatch repair - Chloracidobacterium validum
KEGG pathway cvl03430
Organism: Chloracidobacterium validum (Prokaryotes > Bacteria > Acidobacteriota > Chloracidobacterium)
The steps and any description are KEGG's general ones. This genome's genes are matched to them by orthology.
Class: Genetic Information Processing > Replication and repair

[Genes]
J8C06_00945: Smr/MutS family protein [K07456]
mutL (J8C06_08390): DNA mismatch repair endonuclease MutL [K03572]
J8C06_06540: UvrD-helicase domain-containing protein [K03657; EC 5.6.2.4]
J8C06_08725: UvrD-helicase domain-containing protein [K03657; EC 5.6.2.4]
J8C06_03765: exodeoxyribonuclease VII large subunit [K03601; EC 3.1.11.6]
xseB (J8C06_09380): exodeoxyribonuclease VII small subunit [K03602; EC 3.1.11.6]
recJ (J8C06_02125): single-stranded-DNA-specific exonuclease RecJ [K07462; EC 3.1.-.-]
ssb (J8C06_05445): single-stranded DNA-binding protein [K03111]
dnaE (J8C06_07315): DNA polymerase III subunit alpha [K02337; EC 2.7.7.7]
dnaN (J8C06_00465): DNA polymerase III subunit beta [K02338; EC 2.7.7.7]
dnaX (J8C06_02425): DNA polymerase III subunit gamma/tau [K02343; EC 2.7.7.7]
holA (J8C06_05315): DNA polymerase III subunit delta [K02340; EC 2.7.7.7]
holB (J8C06_07600): DNA polymerase III subunit delta' [K02341; EC 2.7.7.7]
ligA (J8C06_14415): NAD-dependent DNA ligase LigA [K01972; EC 6.5.1.2]
J8C06_06535: DNA adenine methylase [K06223; EC 2.1.1.72]
J8C06_07665: Dam family site-specific DNA-(adenine-N6)-methyltransferase [K06223; EC 2.1.1.72]
J8C06_14420: DNA adenine methylase [K06223; EC 2.1.1.72]
